# Lipid metabolism > galactolipid and sulfolipid biosynthesis > galactolipid galactosyltransferase (SFR2)

Organism: Trochodendron aralioides
Source: MapMan bin assignment (PLAZA 5.0)

Genes assigned to this bin (2):
- TAR365G0751
- TAR636G1668

Identifier: 5.3.4
Parent bin: Lipid metabolism > galactolipid and sulfolipid biosynthesis
